MapMan bin: Protein homeostasis > protein quality control > ER Quality Control (ERQC) machinery > BiP chaperone system > nucleotide exchange factor (Sil1)
Species: Tripterygium wilfordii
Database: MapMan bin assignment (PLAZA 5.0)
Identifier: 19.1.1.2.6
Parent bin: Protein homeostasis > protein quality control > ER Quality Control (ERQC) machinery > BiP chaperone system

Genes assigned to this bin (1):
- TWI36G1213
